Organism: Desulfoscipio gibsoniae DSM 7213. Proteins placed by automatic annotation (unreviewed entries).

Sub-pathway: L-methionine from S-methyl-5-thio-alpha-D-ribose 1-phosphate
Step 1 of 6: S-methyl-5-thioribose-1-phosphate isomerase (EC 5.3.1.23). Genes: mtnA (Desgi_2757, R4KRC0)
  5-(methylsulfanyl)-alpha-D-ribose 1-phosphate = 5-(methylsulfanyl)-D-ribulose 1-phosphate [RHEA:19989]

Pathway: L-methionine biosynthesis via salvage pathway (amino-acid biosynthesis) in Desulfoscipio gibsoniae DSM 7213.
